Intestinal hexose absorption

Organism: Bos taurus
Source: Reactome R-BTA-8981373; GO: intestinal hexose absorption (GO:0106001)

Inferred computationally, by protein orthology, from the curated human pathway; names of forms and residue numbers follow that pathway's proteins.

Part of: Intestinal absorption

References, PMID: 15546855, 16186415, 9815014

Steps in order:

1. SLC5A1 cotransports Glc,Gal with Na+ from extracellular region to cytosol
Inputs: Gal, Glc [extracellular region] + 2 Na+ [extracellular region]
Outputs: 2 Na+ [cytosol] + Gal, Glc [cytosol]
Catalyst: SLC5A1 [plasma membrane], D-glucose:sodium symporter activity
Where:
  Gal, Glc = any of D-galactose, Glc
  D-galactose = aldehydo-D-galactose
  Glc = D-glucopyranose
References, PMID: 15546855, 16788146, 8563765, 12885248
Follows, from another pathway: Digestion of 1-6 linkages of limit dextrins to yield maltose, maltotriose, longer maltosides, and glucose (in Digestion of dietary carbohydrate); maltotriose + H2O => maltose + D-glucose (maltase-glucoamylase) (in Digestion of dietary carbohydrate); maltotriose + H2O => maltose + D-glucose (sucrase-isomaltase) (in Digestion of dietary carbohydrate); maltose + H2O => 2 D-glucose (maltase-glucoamylase) (in Digestion of dietary carbohydrate); maltose + H2O => 2 D-glucose (sucrase-isomaltase) (in Digestion of dietary carbohydrate); lactose + H2O => D-glucose + D-galactose (in Digestion of dietary carbohydrate); sucrose + H2O => glucose + fructose (in Digestion of dietary carbohydrate)
Followed by: step 3

2. Transport (influx) of fructose by GLUT5
Inputs: Fru [extracellular region]
Outputs: Fru [cytosol]
Catalyst: SLC2A5 [plasma membrane], fructose transmembrane transporter activity
Where:
  Fru = D-fructose
References, PMID: 1550217, 1634504
Follows, from another pathway: sucrose + H2O => glucose + fructose (in Digestion of dietary carbohydrate)
Followed by: step 3

3. SLC2A2 tetramer transports Fru, Gal, Glc from cytosol to extracellular region
Inputs: Fru, Gal, Glc [cytosol]
Outputs: Fru, Gal, Glc [extracellular region]
Catalyst: GLUT2 / SLC2A2 tetramer [plasma membrane], hexose transmembrane transporter activity
Where:
  Fru, Gal, Glc = any of Fru, D-galactose, Glc
  GLUT2 / SLC2A2 tetramer = complex of 4 SLC2A2
References, PMID: 1701966, 9354798, 8457197, 9751501

Members (3): SLC2A2, SLC2A5, SLC5A1